Organism: Rotaria socialis. Proteins placed by automatic annotation (unreviewed entries).

Member: glycogen(starch) synthase (EC 2.4.1.11). Genes: UJA718_LOCUS1786 (A0A819WEX1), UJA718_LOCUS20792 (A0A820QSM4)
  [(1->4)-alpha-D-glucosyl](n) + UDP-alpha-D-glucose = [(1->4)-alpha-D-glucosyl](n+1) + UDP + H(+) [RHEA:18549]
Member: UTP--glucose-1-phosphate uridylyltransferase (EC 2.7.7.9). Genes: UJA718_LOCUS12832 (A0A817SD33)
  alpha-D-glucose 1-phosphate + UTP + H(+) = UDP-alpha-D-glucose + diphosphate [RHEA:19889]

Pathway: glycogen biosynthesis (glycan biosynthesis) in Rotaria socialis.
